Adenosylcobalamin biosynthesis in Cronobacter turicensis z3032

Class: Cofactor biosynthesis. Proteins placed by automatic annotation (unreviewed entries).

Sub-pathway: adenosylcobalamin from cob(II)yrinate a,c-diamide
Step 2 of 7: corrinoid adenosyltransferase (EC 2.5.1.17). Genes: btuR (Ctu_23520, C9XTN7)
  2 cob(II)alamin + reduced [electron-transfer flavoprotein] + 2 ATP = 2 adenosylcob(III)alamin + 2 triphosphate + oxidized [electron-transfer flavoprotein] + 3 H(+) [RHEA:28671]
  2 cob(II)yrinate a,c diamide + reduced [electron-transfer flavoprotein] + 2 ATP = 2 adenosylcob(III)yrinate a,c-diamide + 2 triphosphate + oxidized [electron-transfer flavoprotein] + 3 H(+) [RHEA:11528]

Sub-pathway: precorrin-2 from uroporphyrinogen III
Step 1 of 1: uroporphyrinogen-III C-methyltransferase (EC 2.1.1.107); precorrin-2 dehydrogenase (EC 1.3.1.76); sirohydrochlorin ferrochelatase (EC 4.99.1.4). Genes: cysG (Ctu_33260, C9XZ26), cysG (Ctu_38860, C9Y261)
  uroporphyrinogen III + 2 S-adenosyl-L-methionine = precorrin-2 + 2 S-adenosyl-L-homocysteine + H(+) [RHEA:32459]
  precorrin-2 + NAD(+) = sirohydrochlorin + NADH + 2 H(+) [RHEA:15613]
  siroheme + 2 H(+) = sirohydrochlorin + Fe(2+) [RHEA:24360]
